Pyridoxal 5'-phosphate biosynthesis in Viridibacillus arvi

Class: Cofactor biosynthesis. Proteins placed by automatic annotation (unreviewed entries).

Member: pyridoxal 5'-phosphate synthase (glutamine hydrolyzing) (EC 4.3.3.6). Genes: pdxS (AMD00_17790, A0A0M0LC46)
  aldehydo-D-ribose 5-phosphate + D-glyceraldehyde 3-phosphate + L-glutamine = pyridoxal 5'-phosphate + L-glutamate + phosphate + 3 H2O + H(+) [RHEA:31507]
Member: pyridoxal 5'-phosphate synthase (glutamine hydrolyzing) (EC 4.3.3.6); glutaminase (EC 3.5.1.2). Genes: pdxT (AMD00_17785, A0A0M0LBK3)
  aldehydo-D-ribose 5-phosphate + D-glyceraldehyde 3-phosphate + L-glutamine = pyridoxal 5'-phosphate + L-glutamate + phosphate + 3 H2O + H(+) [RHEA:31507]
  L-glutamine + H2O = L-glutamate + NH4(+) [RHEA:15889]
